beta-Alanine metabolism - Cyanidioschyzon merolae
KEGG pathway cme00410
Organism: Cyanidioschyzon merolae (Eukaryotes > Plants > Red algae > Bangiophyceae)
The steps and any description are KEGG's general ones. This genome's genes are matched to them by orthology.
Class: Metabolism > Metabolism of other amino acids

[Reactions]
- Propanoyl-CoA <=> Propenoyl-CoA. Propanoyl-CoA + Oxygen <=> Propenoyl-CoA + Hydrogen peroxide (R12356, EC 1.3.3.6). Catalysed by acyl-CoA oxidase: CYME_CMK115C.
- 3-Hydroxypropionyl-CoA <=> 3-Hydroxypropanoate. 3-Hydroxypropanoate + CoA <=> 3-Hydroxypropionyl-CoA + H2O (R03158, EC 3.1.2.4). Catalysed by 3-hydroxyisobutyryl-CoA hydrolase: CYME_CMC009C.
- beta-Alanine <=> 3-Oxopropanoate. beta-Alanine + 2-Oxoglutarate <=> 3-Oxopropanoate + L-Glutamate (R00908, EC 2.6.1.19). Catalysed by 4-aminobutyrate aminotransferase / (S)-3-amino-2-methylpropionate transaminase: CYME_CMR117C.
- beta-Alanine => Pantothenate. ATP + (R)-Pantoate + beta-Alanine <=> AMP + Diphosphate + Pantothenate (R02473, EC 6.3.2.1). Catalysed by pantoate--beta-alanine ligase: CYME_CMH138C.
- L-Aspartate => beta-Alanine. L-Aspartate <=> beta-Alanine + CO2 (R00489, EC 4.1.1.15). Catalysed by glutamate decarboxylase: CYME_CMF072C.
- 3-Aminopropanal => beta-Alanine. 3-Aminopropanal + NAD+ + H2O <=> beta-Alanine + NADH + H+ (R00904, EC 1.2.1.3). Catalysed by aldehyde dehydrogenase (NAD+): CYME_CMO345C.
- 4-Aminobutyraldehyde => 4-Aminobutanoate. 4-Aminobutyraldehyde + NAD+ + H2O <=> 4-Aminobutanoate + NADH + H+ (R02549, EC 1.2.1.3). Catalysed by aldehyde dehydrogenase (NAD+): CYME_CMO345C.
- 1,3-Diaminopropane => 3-Aminopropanal. 1,3-Diaminopropane + Oxygen + H2O <=> 3-Aminopropanal + Ammonia + Hydrogen peroxide (R03139, EC 1.4.3.21). Catalysed by primary-amine oxidase: CYME_CMI002C, CYME_CMT003C, CYME_CMS002C.
